MapMan bin: Phytohormone action > salicylic acid > perception and signal transduction
Species: Aegilops tauschii
Database: MapMan bin assignment (PLAZA 5.0)
Identifier: 11.8.2
Parent bin: Phytohormone action > salicylic acid
Child terms with annotated genes: Phytohormone action > salicylic acid > perception and signal transduction > receptor protein (NPR3/4) (1); Phytohormone action > salicylic acid > perception and signal transduction > receptor protein (NPR1) (2)

Phytohormone action > salicylic acid > perception and signal transduction > receptor protein (NPR3/4) (1):
AET3Gv20713100

Phytohormone action > salicylic acid > perception and signal transduction > receptor protein (NPR1) (2):
- AET3Gv20232400
- AET3Gv20232700
